A KEGG organism pathway
Organism: Corynebacterium amycolatum (Prokaryotes > Bacteria > Actinomycetota > Corynebacterium)
Derived from the reference map by orthology, which does not show that the pathway is active here.

[Reaction sequence 1]
1. D-Fructose 6-phosphate => D-Glucosamine 6-phosphate. L-Glutamine + D-Fructose 6-phosphate <=> L-Glutamate + D-Glucosamine 6-phosphate (R00768, EC 2.6.1.16). Catalysed by glutamine---fructose-6-phosphate transaminase (isomerizing): glmS (I6I65_09585).
2. D-Glucosamine 6-phosphate <=> alpha-D-Glucosamine 1-phosphate. alpha-D-Glucosamine 1-phosphate <=> D-Glucosamine 6-phosphate (R02060, EC 5.4.2.10). Catalysed by phosphoglucosamine mutase: I6I65_09530.
3. alpha-D-Glucosamine 1-phosphate => N-Acetyl-alpha-D-glucosamine 1-phosphate. Acetyl-CoA + alpha-D-Glucosamine 1-phosphate <=> CoA + N-Acetyl-alpha-D-glucosamine 1-phosphate (R05332, EC 2.3.1.157). Catalysed by bifunctional UDP-N-acetylglucosamine pyrophosphorylase / glucosamine-1-phosphate N-acetyltransferase: glmU (I6I65_04895).
4. N-Acetyl-alpha-D-glucosamine 1-phosphate => UDP-N-acetyl-alpha-D-glucosamine. UTP + N-Acetyl-alpha-D-glucosamine 1-phosphate <=> Diphosphate + UDP-N-acetyl-alpha-D-glucosamine (R00416, EC 2.7.7.23). Catalysed by bifunctional UDP-N-acetylglucosamine pyrophosphorylase / glucosamine-1-phosphate N-acetyltransferase: glmU.
5. UDP-N-acetyl-alpha-D-glucosamine => UDP-N-acetyl-3-(1-carboxyvinyl)-D-glucosamine. Phosphoenolpyruvate + UDP-N-acetyl-alpha-D-glucosamine <=> UDP-N-acetyl-3-(1-carboxyvinyl)-D-glucosamine + Orthophosphate (R00660, EC 2.5.1.7). Catalysed by UDP-N-acetylglucosamine 1-carboxyvinyltransferase: murA (I6I65_05580).
6. UDP-N-acetyl-3-(1-carboxyvinyl)-D-glucosamine => UDP-N-acetylmuramate. UDP-N-acetylmuramate + NAD+ <=> UDP-N-acetyl-3-(1-carboxyvinyl)-D-glucosamine + NADH + H+ (R03191, EC 1.3.1.98). Catalysed by UDP-N-acetylmuramate dehydrogenase: I6I65_08855. Alternatively: UDP-N-acetylmuramate + NADP+ <=> UDP-N-acetyl-3-(1-carboxyvinyl)-D-glucosamine + NADPH + H+ (R03192, EC 1.3.1.98). Catalysed by UDP-N-acetylmuramate dehydrogenase: I6I65_08855.

[Reaction sequence 2]
1. alpha-D-Glucose => alpha-D-Glucose 6-phosphate. ATP + alpha-D-Glucose <=> ADP + alpha-D-Glucose 6-phosphate (R01786, EC 2.7.1.2). Catalysed by glucokinase: I6I65_03920. Alternatively: Polyphosphate + alpha-D-Glucose <=> Polyphosphate + alpha-D-Glucose 6-phosphate (R02189, EC 2.7.1.63). Catalysed by polyphosphate glucokinase: I6I65_01915.
2. alpha-D-Glucose 6-phosphate <=> D-Glucose 1-phosphate. D-Glucose 1-phosphate <=> alpha-D-Glucose 6-phosphate (R00959, EC 5.4.2.2). Catalysed by phosphoglucomutase: I6I65_10285.
3. D-Glucose 1-phosphate <=> UDP-glucose. UTP + D-Glucose 1-phosphate <=> Diphosphate + UDP-glucose (R00289, EC 2.7.7.9). Catalysed by UTP--glucose-1-phosphate uridylyltransferase: I6I65_05205.

[Reaction sequence 3]
1. D-Fructose 6-phosphate <=> D-Mannose 6-phosphate. D-Mannose 6-phosphate <=> D-Fructose 6-phosphate (R00772, EC 5.3.1.8). Catalysed by mannose-6-phosphate isomerase: manA (I6I65_10070).
2. D-Mannose 6-phosphate <=> D-Mannose 1-phosphate (R01818, EC 5.4.2.8). Catalysed by phosphomannomutase: I6I65_07950, I6I65_10060.
3. D-Mannose 1-phosphate <=> GDP-mannose. GTP + D-Mannose 1-phosphate <=> Diphosphate + GDP-mannose (R00885, EC 2.7.7.13). Catalysed by mannose-1-phosphate guanylyltransferase: I6I65_10040.

[Reaction sequence 4]
1. alpha-D-Galactose => alpha-D-Galactose 1-phosphate. ATP + alpha-D-Galactose <=> ADP + alpha-D-Galactose 1-phosphate (R01092, EC 2.7.1.6). Catalysed by galactokinase: I6I65_04175.
2. alpha-D-Galactose 1-phosphate <=> UDP-alpha-D-galactose. UDP-glucose + alpha-D-Galactose 1-phosphate <=> D-Glucose 1-phosphate + UDP-alpha-D-galactose (R00955, EC 2.7.7.12). Catalysed by UDPglucose--hexose-1-phosphate uridylyltransferase: galK (I6I65_01620).

[Reaction sequence 5]
1. UDP-glucose <=> UDP-alpha-D-galactose (R00291, EC 5.1.3.2). Catalysed by UDP-glucose 4-epimerase: galE (I6I65_01860), I6I65_08740.
2. UDP-alpha-D-galactose <=> UDP-alpha-D-galactofuranose (R00505, EC 5.4.99.9). Catalysed by UDP-galactopyranose mutase: glf (I6I65_07065).

[Further reactions]
  UDP-glucose => UDP-glucuronate. UDP-glucose + H2O + 2 NAD+ <=> UDP-glucuronate + 2 NADH + 2 H+ (R00286, EC 1.1.1.22). Catalysed by UDPglucose 6-dehydrogenase: I6I65_06735.
  D-Glucosamine 6-phosphate => D-Fructose 6-phosphate. D-Glucosamine 6-phosphate + H2O <=> D-Fructose 6-phosphate + Ammonia (R00765, EC 3.5.99.6). Catalysed by glucosamine-6-phosphate deaminase: nagB (I6I65_00115).
  alpha-D-Glucose 6-phosphate <=> beta-D-Fructose 6-phosphate (R02740, EC 5.3.1.9). Catalysed by glucose-6-phosphate isomerase: pgi (I6I65_09860).
  alpha-D-Glucose 6-phosphate <=> D-Fructose 6-phosphate (R13199, EC 5.3.1.9). Catalysed by glucose-6-phosphate isomerase: pgi.
  D-Glucose 1-phosphate <=> ADP-glucose. ATP + D-Glucose 1-phosphate <=> Diphosphate + ADP-glucose (R00948, EC 2.7.7.27). Catalysed by glucose-1-phosphate adenylyltransferase: glgC (I6I65_00505).
  D-Glucose 1-phosphate => dTDP-glucose. dTTP + D-Glucose 1-phosphate <=> Diphosphate + dTDP-glucose (R02328, EC 2.7.7.24). Catalysed by glucose-1-phosphate thymidylyltransferase: rfbA (I6I65_09005).
  UDP-L-arabinose <=> UDP-L-arabinofuranose (R09009, EC 5.4.99.9). Catalysed by UDP-galactopyranose mutase: glf.

Name of this pathway: Amino sugar and nucleotide sugar metabolism - Corynebacterium amycolatum
KEGG pathway camc00520
Class: Metabolism > Glycan biosynthesis and metabolism

[Modules complete in this genome]
  UDP-Glc biosynthesis, Glc => UDP-Glc (M00549)
  UDP-Gal biosynthesis, Gal => UDP-Gal (M00554)
  UDP-GlcNAc biosynthesis, prokaryotes, Fru-6P => UDP-GlcNAc (M00909)
  UDP-MurNAc biosynthesis, Fru-6P => UDP-MurNAc (M00995)
  UDP-Galf biosynthesis, UDP-Glc => UDP-Galf (M01004)
  GDP-Man biosynthesis, Fru-6P => GDP-Man (M01000)
